Tetrahydrofolate interconversion in Vibrio palustris

Class: One-carbon metabolism. Proteins placed by automatic annotation (unreviewed entries).

Member: glycine hydroxymethyltransferase (EC 2.1.2.1). Genes: glyA (VPAL9027_00624, A0A1R4B1D4), glyA2 (VPAL9027_01782, A0A1R4B4H0)
  (6R)-5,10-methylene-5,6,7,8-tetrahydrofolate + glycine + H2O = (6S)-5,6,7,8-tetrahydrofolate + L-serine [RHEA:15481]
Member: methylenetetrahydrofolate dehydrogenase (NADP(+)) (EC 1.5.1.5); methenyltetrahydrofolate cyclohydrolase (EC 3.5.4.9). Genes: folD (VPAL9027_00767, A0A1R4B1R7)
  (6R)-5,10-methylene-5,6,7,8-tetrahydrofolate + NADP(+) = (6R)-5,10-methenyltetrahydrofolate + NADPH [RHEA:22812]
  (6R)-5,10-methenyltetrahydrofolate + H2O = (6R)-10-formyltetrahydrofolate + H(+) [RHEA:23700]
